fatty acid β-oxidation II (peroxisome)

Organism: Sorghum bicolor
Source: SorghumBicolorCyc table of 20230103 (computationally predicted pathway/genome database)

Identifier: PWY-5136
Synonyms: fatty acid β-oxidation II (plants)
Pathway class: Fatty Acid Degradation
Linked pathways: a (2E)-2-enoyl-CoA -> fatty acid β-oxidation III (unsaturated, odd number); a 2,3,4-saturated (3S)-3-hydroxyacyl-CoA -> unsaturated, even numbered fatty acid β-oxidation
Evidence in the reference record: computational

Summary (from the reference record of this pathway):
The major site for fatty acid β-oxidation in animal cells is the mitochondrion. In plant cells, on the other side, the major sites are the peroxisome and glyoxysome (a specialized peroxisome found only in germinating seeds). The mitochondrion is also active, but is most likely reponsible only for degradation of branched-chain fatty acids. Another major difference lies in the structure of the enzymes. In animal mitochondria each enzyme of β-oxidation is a separate soluble protein. In contrast, plant peroxisomes and glyoxysomes contain multifunctional proteins (MFP) that catalyze multiple steps of the pathway. The main biochemical difference between the animal and bacterial β-oxidation pathway (see fatty acid β-oxidation I (generic)) and the plant peroxisomal counterpart lies in the first step, which converts an acyl-CoA to a (2E)-2-enoyl-CoA. In bacteria or animal mitochondria, this reaction is catalyzed by acyl-CoA dehydrogenase. The electrons removed by the oxidation pass through the respiratory chain to oxygen, generating water as the final product. In plant peroxisomes, this reaction is catalyzed by short-chain acyl-CoA oxidase. The electrons pass directly to oxygen and produce hydrogen peroxide, which is immediately cleaved by peroxisomal catalases. It is still debated whether fatty acids are activated to acyl-CoAs prior or after their transportation into peroxisomes. Two peroxisomal acyl-CoA synthetases have been recently identified and characterized from Arabidopsis thaliana [PMID 12366803]. Both enzymes are able to activate the full spectrum of fatty acids naturally found in the seed, and both genes are strongly induced during seed germination. These observations suggest that the two peroxisomal enzymes are involved in the fatty acid β-oxidation pathway.

Reactions in order:
1. a 2,3,4-saturated fatty acid + coenzyme A + ATP => a 2,3,4-saturated fatty acyl CoA + diphosphate + AMP (EC 6.2.1; ACYLCOASYN-RXN)
   no enzyme is linked to this step in the database
2. a 2,3,4-saturated fatty acyl CoA + dioxygen => a (2E)-2-enoyl-CoA + hydrogen peroxide (EC 1.3.3.6; RXN-11026)
   enzyme: acyl-CoA oxidase, encoded by Sobic.010G049100, Sobic.010G001900, Sobic.003G354400, Sobic.003G061800, Sobic.009G057300, Sobic.009G057200, Sobic.005G181000, Sobic.006G012800
3. a (2E)-2-enoyl-CoA + H2O <=> a 2,3,4-saturated (3S)-3-hydroxyacyl-CoA (EC 4.2.1.17; ENOYL-COA-HYDRAT-RXN)
   enzyme: enoyl-CoA hydratase, encoded by Sobic.003G158300, Sobic.009G111400, Sobic.004G297400, Sobic.004G124200
4. a 2,3,4-saturated (3S)-3-hydroxyacyl-CoA + NAD+ <=> a 2,3,4-saturated 3-oxoacyl-CoA + NADH + H+ (EC 1.1.1.35; OHACYL-COA-DEHYDROG-RXN)
   enzyme: 3-hydroxyacyl-CoA dehydrogenase, encoded by Sobic.003G158300, Sobic.003G324000, Sobic.009G111400, Sobic.004G124200
5. a 2,3,4-saturated 3-oxoacyl-CoA + coenzyme A => a 2,3,4-saturated fatty acyl CoA + acetyl-CoA (EC 2.3.1.16; KETOACYLCOATHIOL-RXN)
   enzyme: acetyl-CoA C-acyltransferase, encoded by Sobic.001G230100, Sobic.004G345800

Genes (15): Sobic.010G049100, Sobic.010G001900, Sobic.003G354400, Sobic.003G061800, Sobic.009G057300, Sobic.009G057200, Sobic.005G181000, Sobic.006G012800, Sobic.003G158300, Sobic.009G111400, Sobic.004G297400, Sobic.004G124200, Sobic.003G324000, Sobic.001G230100, Sobic.004G345800
